Pyridoxal 5'-phosphate salvage in Methylobacterium haplocladii

Class: Cofactor metabolism. Proteins placed by automatic annotation (unreviewed entries).

Sub-pathway: pyridoxal 5'-phosphate from pyridoxal
Step 1 of 1: pyridoxal kinase (EC 2.7.1.35). Genes: pdxY (MHA02_38140, A0A512IUP8)
  pyridoxal + ATP = pyridoxal 5'-phosphate + ADP + H(+) [RHEA:10224]

Sub-pathway: pyridoxal 5'-phosphate from pyridoxine 5'-phosphate
Step 1 of 1: pyridoxal 5'-phosphate synthase (EC 1.4.3.5). Genes: pdxH (MHA02_34160, A0A512ITR4)
  pyridoxine 5'-phosphate + O2 = pyridoxal 5'-phosphate + H2O2 [RHEA:15149]
  pyridoxamine 5'-phosphate + O2 + H2O = pyridoxal 5'-phosphate + H2O2 + NH4(+) [RHEA:15817]
